Pathway: Estrogen signaling pathway - Macaca mulatta (rhesus monkey)
KEGG pathway mcc04915
Organism: Macaca mulatta (rhesus monkey) (Eukaryotes > Animals > Mammals > Primates)
Derived from the reference map by orthology, which does not show that the pathway is active here.
Class: Organismal Systems > Endocrine system

Estrogens are steroid hormones that regulate a plethora of physiological processes in mammals, including reproduction, cardiovascular protection, bone integrity, cellular homeostasis, and behavior. Estrogen mediates its cellular actions through two signaling pathways classified as "nuclear-initiated steroid signaling" and "membrane-initiated steroid signaling". In the "nuclear" pathway, estrogen binds either ERalpha or ERbeta, which in turn translocates to the nucleus, binds DNA at ERE elements and activates the expression of ERE-dependent genes. In "membrane" pathway, Estrogen can exert its actions through a subpopulation of ER at the plasma membrane (mER) or novel G-protein coupled E2 receptors (GPER). Upon activation of these receptors various signaling pathways (i.e. Ca2+, cAMP, protein kinase cascades) are rapidly activated and ultimately influence downstream transcription factors.

## Interactions and regulation (reference wiring, genes placed by orthology)
- Key: -> activation, -| inhibition, => induced expression, =| repressed expression, --- binding, -+- dissociation, ..> indirect effect, -/- lost interaction, ... state change.
- Estradiol-17beta --- ESR1/ESR2
- Estradiol-17beta -> GPER1
- GPER1 -> 100424899 [GNAS]/694289 [GNAS]
- 100424899 [GNAS]/694289 [GNAS] -> SRC; ADCY1 group (ADCY1, ADCY2, ADCY3, ADCY4, ADCY5, ADCY6, ADCY7, ADCY8, ADCY9)
- SRC -> MMP2/MMP9
- MMP2/MMP9 -> HBEGF
- HBEGF -> HBEGF
- HBEGF -> EGFR
- EGFR -> SHC1 group (SHC1, SHC2, SHC3, SHC4); PIK3CA group (PIK3CA, PIK3CD, PIK3CB, PIK3R1, PIK3R3, PIK3R2)
- SHC1 group -> GRB2
- GRB2 -> SOS2/SOS1
- SOS2/SOS1 -> HRAS/KRAS/NRAS
- HRAS/KRAS/NRAS -> RAF1
- RAF1 -> MAP2K1/MAP2K2
- MAP2K1/MAP2K2 -> MAPK1/MAPK3
- MAPK1/MAPK3 -> ESR1/ESR2; CREB1 group (CREB1, ATF2, ATF4, CREB3, CREB3L1, CREB3L2, CREB3L4, CREB3L3, CREB5, ATF6B) (phosphorylation)
- ESR1/ESR2 --- FOS/JUN/SP1
- PIK3CA group -> AKT1/AKT2/AKT3 (indirect effect)
- ADCY1 group -> 3',5'-Cyclic AMP
- 3',5'-Cyclic AMP -> PRKACG/PRKACB/PRKACA
- PRKACG/PRKACB/PRKACA -| RAF1
- the complex of NCOA1/NCOA2/NCOA3 + ESR1/ESR2 => BCL2; EBAG9; KRT14 group (KRT14, KRT17, KRT27, KRT15, KRT32, KRT18, KRT24, KRT25, KRT26, KRT10, KRT28, KRT12, KRT20, KRT23, KRT39, KRT40, KRT9, KRT33A, KRT34, KRT37, KRT35, KRT36, KRT13, KRT19, KRT16, 100425804 [KRT1], 114674171 [KRT1], 705939 [KRT1], 706173 [KRT1], 706390 [KRT1], 717248 [KRT1]); CTSD; TFF1; PGR; GREB1
- the complex of NCOA1/NCOA2/NCOA3 + ESR1/ESR2 => TFF1; PGR; TGFA; RARA
- POMC -> OPRM1
- OPRM1 -> GNAI3 group (GNAI3, GNAI2, GNAI1, GNAO1)
- GNAI3 group -> KCNJ3 group (KCNJ3, KCNJ6, KCNJ9, KCNJ5)
- 4-Aminobutanoate -> GABBR1/GABBR2
- GABBR1/GABBR2 -> GNAI3 group
- GRM1 -> GNAQ
- GNAQ -> PLCB2 group (PLCB2, PLCB3, PLCB1, PLCB4)
- PLCB2 group -> Diacylglycerol; D-myo-Inositol 1,4,5-trisphosphate
- D-myo-Inositol 1,4,5-trisphosphate -> ITPR1/ITPR2/ITPR3
- Diacylglycerol -> PRKCD
- PRKCD -> ADCY1 group
- PRKACG/PRKACB/PRKACA -| KCNJ3 group
- PRKACG/PRKACB/PRKACA -> CREB1 group (phosphorylation)
- Calcium cation -> CALML4 group (CALML4, CALM1, CALML6, CALML5, CALM2, CALM3, CALML3, 706351 [CALM], 717686 [CALM])
- CALML4 group -> NOS3
- NOS3 -> Nitric oxide
- Nitric oxide -> CREB1 group
- Estradiol-17beta -> ESR1/ESR2
- ESR1/ESR2 -> SRC
- SRC -> PIK3CA group; HRAS/KRAS/NRAS
- AKT1/AKT2/AKT3 -> NOS3

## Genes
- TFF1 (100423966): trefoil factor 1 [K22456]
- 100424899: neuroendocrine secretory protein 55 [K04632]
- 100425804: keratin, type I cuticular Ha7-like [K07604]
- KRT14 (100426180): keratin, type I cytoskeletal 14 [K07604]
- KRT17 (100426330): keratin, type I cytoskeletal 17 [K07604]
- KRT27 (100430195): keratin, type I cytoskeletal 27 [K07604]
- KRT15 (106994041): keratin, type I cytoskeletal 15 [K07604]
- KRT32 (106994042): keratin, type I cuticular Ha2 [K07604]
- 114669856: heat shock 70 kDa protein 1 [K03283]
- 114674171: uncharacterized protein LOC114674171 [K07604]
- ESR2 (574110): estrogen receptor beta [K08551]
- OPRM1 (574141): mu-type opioid receptor [K04215]
- SHC3 (574275): SHC-transforming protein 3 [K17448]
- GNAO1 (574394): guanine nucleotide-binding protein G(o) subunit alpha [K04534]
- PGR (613024): progesterone receptor isoform 1 [K08556]
- ESR1 (613025): estrogen receptor isoform X1 [K08550]
- EGFR (613027): epidermal growth factor receptor isoform X1 [K04361; EC 2.7.10.1]
- TGFA (613031): protransforming growth factor alpha isoform X2 [K08774]
- NCOA2 (693455): nuclear receptor coactivator 2 isoform X2 [K11255]
- ADCY3 (693523): adenylate cyclase type 3 [K08043; EC 4.6.1.1]
- KCNJ6 (693675): G protein-activated inward rectifier potassium channel 2 isoform X1 [K05000]
- CALML4 (693753): LOW QUALITY PROTEIN: calmodulin-like protein 4 [K02183]
- 694289: guanine nucleotide-binding protein G(s) subunit alpha isoforms XLas isoform X2 [K04632]
- POMC (694430): pro-opiomelanocortin [K05228]
- PRKCD (694656): protein kinase C delta type [K06068; EC 2.7.11.13]
- RAF1 (694725): RAF proto-oncogene serine/threonine-protein kinase [K04366; EC 2.7.11.1]
- ADCY7 (694730): adenylate cyclase type 7 [K08047; EC 4.6.1.1]
- ADCY2 (695328): adenylate cyclase type 2 [K08042; EC 4.6.1.1]
- HBEGF (695559): proheparin-binding EGF-like growth factor precursor [K08523]
- ADCY8 (695792): adenylate cyclase type 8 isoform X1 [K08048; EC 4.6.1.1]
- CREB3 (696350): cyclic AMP-responsive element-binding protein 3 [K09048]
- KCNJ3 (696473): G protein-activated inward rectifier potassium channel 1 [K04997]
- GPER1 (696625): G-protein coupled estrogen receptor 1 [K04246]
- ADCY1 (697230): adenylate cyclase type 1 isoform X1 [K08041; EC 4.6.1.1]
- GREB1 (697434): protein GREB1 isoform X1 [K27477]
- CREB5 (697718): cyclic AMP-responsive element-binding protein 5 isoform X1 [K09047]
- AKT1 (697747): RAC-alpha serine/threonine-protein kinase [K04456; EC 2.7.11.1]
- MMP2 (698478): 72 kDa type IV collagenase [K01398; EC 3.4.24.24]
- CALM1 (698552): calmodulin-1 isoform X1 [K02183]
- MAPK1 (698569): mitogen-activated protein kinase 1 [K04371; EC 2.7.11.24]
- GRM1 (698736): metabotropic glutamate receptor 1 precursor [K04603]
- HRAS (698830): GTPase HRas [K02833]
- PIK3R1 (698996): phosphatidylinositol 3-kinase regulatory subunit alpha [K02649]
- ATF2 (699072): cyclic AMP-dependent transcription factor ATF-2 isoform X1 [K04450]
- EBAG9 (699305): receptor-binding cancer antigen expressed on SiSo cells isoform X2 [K22455]
- GNAI3 (699310): guanine nucleotide-binding protein G(k) subunit alpha [K04630]
- HSP90B1 (699568): endoplasmin precursor [K09487]
- RARA (700206): retinoic acid receptor alpha isoform X2 [K08527]
- KRT18 (700569): keratin, type I cytoskeletal 18 [K07604]
- AKT2 (700591): RAC-beta serine/threonine-protein kinase [K04456; EC 2.7.11.1]
- PRKACG (700652): cAMP-dependent protein kinase catalytic subunit gamma [K04345; EC 2.7.11.11]
- SRC (701057): proto-oncogene tyrosine-protein kinase Src [K05704; EC 2.7.10.2]
- KRT24 (701667): keratin, type I cytoskeletal 24 [K07604]
- KRT25 (701915): keratin, type I cytoskeletal 25 [K07604]
- PLCB2 (701951): 1-phosphatidylinositol 4,5-bisphosphate phosphodiesterase beta-2 [K05858; EC 3.1.4.11]
- KRT26 (702040): keratin, type I cytoskeletal 26 [K07604]
- GRB2 (702041): growth factor receptor-bound protein 2 [K04364]
- FOS (702077): proto-oncogene c-Fos [K04379]
- KRT10 (702153): keratin, type I cytoskeletal 10 [K07604]
- KRT28 (702274): keratin, type I cytoskeletal 28 [K07604]
- HSP90AB1 (702293): heat shock protein HSP 90-beta [K04079]
- KRT12 (702476): keratin, type I cytoskeletal 12 [K07604]
- KRT20 (702602): keratin, type I cytoskeletal 20 [K07604]
- SP1 (702710): transcription factor Sp1 [K04684]
- KRT23 (702724): keratin, type I cytoskeletal 23 [K07604]
- KRT39 (702838): keratin, type I cytoskeletal 39 [K07604]
- KRT40 (702950): keratin, type I cytoskeletal 40 [K07604]
- CALML6 (703514): calmodulin-like protein 6 isoform X1 [K02183]
- CTSD (703534): cathepsin D precursor [K01379; EC 3.4.23.5]
- ITPR1 (703669): inositol 1,4,5-trisphosphate receptor type 1 isoform X1 [K04958]
- GNAI2 (703780): guanine nucleotide-binding protein G(i) subunit alpha-2 [K04630]
- KRT9 (703932): keratin, type I cytoskeletal 9 [K07604]
- ATF4 (703965): cyclic AMP-dependent transcription factor ATF-4 [K04374]
- NCOA3 (705431): nuclear receptor coactivator 3 isoform X1 [K11256; EC 2.3.1.48]
- SOS2 (705601): son of sevenless homolog 2 [K03099]
- GNAQ (705680): guanine nucleotide-binding protein G(q) subunit alpha [K04634]
- KRT33A (705800): keratin, type I cuticular Ha3-I [K07604]
- 705939: keratin, type I cuticular Ha3-II [K07604]
- KRT34 (706063): keratin, type I cuticular Ha4 [K07604]
- 706173: keratin, type I cuticular Ha1 isoform X3 [K07604]
- KRT37 (706274): keratin, type I cuticular Ha7 [K07604]
- 706351: calmodulin-like [K02183]
- 706390: keratin, type I cuticular Ha8 [K07604]
- KRT35 (706509): keratin, type I cuticular Ha5 [K07604]
- KRT36 (706724): keratin, type I cuticular Ha6 [K07604]
- ADCY9 (706789): adenylate cyclase type 9 isoform X1 [K08049; EC 4.6.1.1]
- KRT13 (706830): keratin, type I cytoskeletal 13 [K07604]
- KRT19 (707129): keratin, type I cytoskeletal 19 [K07604]
- KRT16 (707236): keratin, type I cytoskeletal 16 [K07604]
- PIK3R3 (707310): phosphatidylinositol 3-kinase regulatory subunit gamma [K02649]
- BCL2 (707407): apoptosis regulator Bcl-2 [K02161]
- KRAS (707977): GTPase KRas [K07827]
- ADCY6 (707978): adenylate cyclase type 6 isoform X1 [K08046; EC 4.6.1.1]
- HSPA8 (707989): heat shock cognate 71 kDa protein [K03283]
- MMP9 (708084): matrix metalloproteinase-9 precursor [K01403; EC 3.4.24.35]
- HSP90AA1 (708431): heat shock protein 90kDa alpha (cytosolic), class A member 1 [K04079]
- FKBP4 (708481): peptidyl-prolyl cis-trans isomerase FKBP4 [K09571; EC 5.2.1.8]
- ITPR2 (708714): inositol 1,4,5-trisphosphate receptor type 2 isoform X1 [K04959]
- CREB1 (708717): cyclic AMP-responsive element-binding protein 1 [K05870]
- MAPK3 (708938): mitogen-activated protein kinase 3 isoform X1 [K04371; EC 2.7.11.24]
- GNAI1 (708940): guanine nucleotide-binding protein G(i) subunit alpha-1 isoform X1 [K04630]
- GABBR1 (708987): gamma-aminobutyric acid type B receptor subunit 1 precursor [K04615]
- NRAS (709089): GTPase NRas [K07828]
- 709412: LOW QUALITY PROTEIN: heat shock cognate 71 kDa protein-like [K03283]
- PRKACB (709728): cAMP-dependent protein kinase catalytic subunit beta [K04345; EC 2.7.11.11]
- PIK3CA (709959): phosphatidylinositol 4,5-bisphosphate 3-kinase catalytic subunit alpha isoform [K00922; EC 2.7.1.153]
- MAP2K1 (710415): dual specificity mitogen-activated protein kinase kinase 1 [K04368; EC 2.7.12.2]
- PIK3CD (710552): phosphatidylinositol 4,5-bisphosphate 3-kinase catalytic subunit delta isoform isoform X1 [K00922; EC 2.7.1.153]
- CALML5 (712159): calmodulin-like protein 5 [K02183]
- CREB3L1 (713391): cyclic AMP-responsive element-binding protein 3-like protein 1 isoform X1 [K09048]
- SOS1 (713777): son of sevenless homolog 1 isoform X1 [K03099]
- NOS3 (714231): nitric oxide synthase, endothelial isoform X1 [K13242; EC 1.14.13.39]
- SHC4 (714611): SHC-transforming protein 4 [K17449]
- ADCY4 (714684): adenylate cyclase type 4 isoform X1 [K08044; EC 4.6.1.1]
- AKT3 (714717): RAC-gamma serine/threonine-protein kinase [K04456; EC 2.7.11.1]
- KCNJ5 (714799): G protein-activated inward rectifier potassium channel 4 [K04999]
- CREB3L2 (714981): cyclic AMP-responsive element-binding protein 3-like protein 2 [K09048]
- CALM2 (715270): calmodulin-2 [K02183]
- ADCY5 (715897): adenylate cyclase type 5 [K08045; EC 4.6.1.1]
- CREB3L4 (715951): cyclic AMP-responsive element-binding protein 3-like protein 4 [K09048]
- PIK3CB (716098): phosphatidylinositol 4,5-bisphosphate 3-kinase catalytic subunit beta isoform isoform X1 [K00922; EC 2.7.1.153]
- JUN (716452): transcription factor AP-1 [K04448]
- CALM3 (716584): calmodulin-3 isoform X1 [K02183]
- HSPA1L (716633): heat shock 70 kDa protein 1-like [K03283]
- ATF6B (717050): cyclic AMP-dependent transcription factor ATF-6 beta isoform X1 [K09049]
- 717248: keratin, type I cytoskeletal 18 [K07604]
- 717686: calmodulin [K02183]
- PLCB3 (717764): 1-phosphatidylinositol 4,5-bisphosphate phosphodiesterase beta-3 [K05858; EC 3.1.4.11]
- GABBR2 (718019): gamma-aminobutyric acid type B receptor subunit 2 [K04615]
- ITPR3 (718040): inositol 1,4,5-trisphosphate receptor type 3 isoform X1 [K04960]
- PLCB1 (718387): 1-phosphatidylinositol 4,5-bisphosphate phosphodiesterase beta-1 [K05858; EC 3.1.4.11]
- PLCB4 (718418): 1-phosphatidylinositol 4,5-bisphosphate phosphodiesterase beta-4 isoform X3 [K05858; EC 3.1.4.11]
- NCOA1 (718524): nuclear receptor coactivator 1 isoform X1 [K09101; EC 2.3.1.48]
- PRKACA (718632): cAMP-dependent protein kinase catalytic subunit alpha isoform X1 [K04345; EC 2.7.11.11]
- FKBP5 (718957): peptidyl-prolyl cis-trans isomerase FKBP5 [K09571; EC 5.2.1.8]
- SHC1 (718982): SHC-transforming protein 1 [K06279]
- PIK3R2 (719367): phosphatidylinositol 3-kinase regulatory subunit beta [K02649]
- KCNJ9 (719597): G protein-activated inward rectifier potassium channel 3 [K05002]
- HSPA6 (720001): LOW QUALITY PROTEIN: heat shock 70 kDa protein 6 [K03283]
- HSPA1A (720054): heat shock 70 kDa protein 1A [K03283]
- SHC2 (721021): SHC-transforming protein 2 [K17447]
- MAP2K2 (721821): dual specificity mitogen-activated protein kinase kinase 2 isoform X1 [K04369; EC 2.7.12.2]
- CREB3L3 (721825): cyclic AMP-responsive element-binding protein 3-like protein 3 isoform X1 [K09048]
- CALML3 (722513): calmodulin-like protein 3 [K02183]

## Compounds on the reference map, across all species
Calcium cation; Diacylglycerol; Potassium cation; 4-Aminobutanoate; Nitric oxide; 3',5'-Cyclic AMP; Estradiol-17beta; D-myo-Inositol 1,4,5-trisphosphate

## Related pathways
- MAPK signaling pathway; Calcium signaling pathway; PI3K-Akt signaling pathway; Vascular smooth muscle contraction; GABAergic synapse; Ovarian steroidogenesis

## References
- Zhang D and Trudeau VL. Integration of membrane and nuclear estrogen receptor signaling. Comp Biochem Physiol A Mol Integr Physiol 144:306-15 (2006) doi:10.1016/j.cbpa.2006.01.025
- Roepke TA et al. Cross-talk between membrane-initiated and nuclear-initiated oestrogen signalling in the hypothalamus. J Neuroendocrinol 21:263-70 (2009) doi:10.1111/j.1365-2826.2009.01846.x
- McCarthy MM. The two faces of estradiol: effects on the developing brain. Neuroscientist 15:599-610 (2009) doi:10.1177/1073858409340924
- Kelly MJ and Ronnekleiv OK. Membrane-initiated estrogen signaling in hypothalamic neurons. Mol Cell Endocrinol 290:14-23 (2008) doi:10.1016/j.mce.2008.04.014
- Kelly MJ et al. Estrogen signaling in the hypothalamus. Vitam Horm 71:123-45 (2005) doi:10.1016/S0083-6729(05)71005-0
- Raz L et al. Rapid estrogen signaling in the brain. Neurosignals 16:140-53 (2008) doi:10.1159/000111559
- Malyala A et al. Estrogen modulation of hypothalamic neurons: activation of multiple signaling pathways and gene expression changes. Steroids 70:397-406 (2005) doi:10.1016/j.steroids.2005.03.004
- Qiu J et al. Rapid signaling of estrogen in hypothalamic neurons involves a novel G-protein-coupled estrogen receptor that activates protein kinase C. J Neurosci 23:9529-40 (2003) doi:10.1523/JNEUROSCI.23-29-09529.2003
- Kelly MJ et al. Estrogen modulation of G-protein-coupled receptor activation of potassium channels in the central nervous system. Ann N Y Acad Sci 1007:6-16 (2003) doi:10.1196/annals.1286.001
- Meyer MR et al. Non-genomic regulation of vascular cell function and growth by estrogen. Mol Cell Endocrinol 308:9-16 (2009) doi:10.1016/j.mce.2009.03.009
- do Nascimento GR et al. Research into Specific Modulators of Vascular Sex Hormone Receptors in the Management of Postmenopausal Cardiovascular Disease. Curr Hypertens Rev 5:283-306 (2009) doi:10.2174/157340209789587717
- Bjornstrom L and Sjoberg M. Mechanisms of estrogen receptor signaling: convergence of genomic and nongenomic actions on target genes. Mol Endocrinol 19:833-42 (2005) doi:10.1210/me.2004-0486
- Manavathi B and Kumar R. Steering estrogen signals from the plasma membrane to the nucleus: two sides of the coin. J Cell Physiol 207:594-604 (2006) doi:10.1002/jcp.20551
- Prossnitz ER and Barton M. The G-protein-coupled estrogen receptor GPER in health and disease. Nat Rev Endocrinol 7:715-26 (2011) doi:10.1038/nrendo.2011.122
- Meyer MR et al. The G protein-coupled estrogen receptor GPER/GPR30 as a regulator of cardiovascular function. Vascul Pharmacol 55:17-25 (2011) doi:10.1016/j.vph.2011.06.003
- Maggiolini M and Picard D. The unfolding stories of GPR30, a new membrane-bound estrogen receptor. J Endocrinol 204:105-14 (2010) doi:10.1677/JOE-09-0242
- Prossnitz ER and Maggiolini M. Mechanisms of estrogen signaling and gene expression via GPR30. Mol Cell Endocrinol 308:32-8 (2009) doi:10.1016/j.mce.2009.03.026
- Kelly MJ et al. Rapid effects of estrogen on G protein-coupled receptor activation of potassium channels in the central nervous system (CNS). J Steroid Biochem Mol Biol 83:187-93 (2002) doi:10.1016/S0960-0760(02)00249-2
- Paech K et al. Differential ligand activation of estrogen receptors ERalpha and ERbeta at AP1 sites. Science 277:1508-10 (1997) PMID:9278514
- Razandi M et al. Proximal events in signaling by plasma membrane estrogen receptors. J Biol Chem 278:2701-12 (2003) doi:10.1074/jbc.M205692200
- Roepke TA et al. Genes associated with membrane-initiated signaling of estrogen and energy homeostasis. Endocrinology 149:6113-24 (2008) doi:10.1210/en.2008-0769
- Thomas C and Gustafsson JA. The different roles of ER subtypes in cancer biology and therapy. Nat Rev Cancer 11:597-608 (2011) doi:10.1038/nrc3093
